Organism: Physcomitrium patens
Source: MapMan bin assignment (MapMan store resource 542)

Genes assigned to this bin (2):
- pp3c20_22890v3.1
- pp3c23_10070v3.1

MapMan bin: Nucleotide metabolism > pyrimidines > phosphotransfers > plastidial UMP kinase (PUMPKIN)
Identifier: 6.2.3.2
Parent bin: Nucleotide metabolism > pyrimidines > phosphotransfers
